L-threonine biosynthesis in Pyrodictium delaneyi

Class: Amino-acid biosynthesis. Proteins placed by automatic annotation (unreviewed entries).

Sub-pathway: L-threonine from L-aspartate
Step 1 of 5: aspartate kinase (EC 2.7.2.4). Genes: Pdsh_08415 (A0A0P0N290)
  L-aspartate + ATP = 4-phospho-L-aspartate + ADP [RHEA:23776]
Step 4 of 5: homoserine kinase (EC 2.7.1.39). Genes: thrB (Pdsh_03280, A0A0P0N1E8)
  L-homoserine + ATP = O-phospho-L-homoserine + ADP + H(+) [RHEA:13985]
Step 5 of 5: threonine synthase (EC 4.2.3.1). Genes: Pdsh_04495 (A0A211YQ92)
  O-phospho-L-homoserine + H2O = L-threonine + phosphate [RHEA:10840]

Not placed at a step:
Other members. Genes: Pdsh_08420 (A0A211YLU5)
